ABCG2: predicted functional interactions
Reactome functional interaction network. Organism: Homo sapiens.

- ABCG2 has a predicted functional interaction (classifier score) with ABCC1 (0.89), NPC1 (0.89).